Organism: Brachypodium distachyon
Source: PlantRegMap
Method: promoter scan with the factor's binding motif, no further support

Genes with the motif in their promoter (668):
Bradi3g02120, Bradi3g08580, Bradi1g47320, Bradi2g15210, Bradi3g44750, Bradi1g12320, Bradi4g11347, Bradi3g18781, Bradi2g06490, Bradi4g44901, Bradi2g10250, Bradi1g24360, Bradi4g24158, Bradi1g19599, Bradi1g20330, Bradi1g09940, Bradi1g15560, Bradi1g23990, Bradi3g25658, Bradi1g63250, Bradi2g26790, Bradi4g23254, Bradi2g24435, Bradi3g11145, Bradi5g01935,
Bradi5g23867, Bradi4g41030, Bradi1g58606, Bradi3g07435, Bradi4g10373, Bradi3g34820, Bradi1g23410, Bradi3g28050, Bradi5g08162, Bradi1g10100, Bradi3g39610, Bradi2g24971, Bradi1g58572, Bradi4g42433, Bradi3g40320, Bradi1g21308, Bradi1g14820, Bradi1g32970, Bradi2g53130, Bradi5g22484, Bradi2g23530, Bradi3g01390, Bradi1g08340, Bradi1g76787, Bradi1g12240,
Bradi2g04110, Bradi1g57552, Bradi3g54350, Bradi4g14132, Bradi3g20070, Bradi3g28220, Bradi5g00673, Bradi4g09990, Bradi5g13170, Bradi1g74330, Bradi1g32140, Bradi1g60800, Bradi2g61560, Bradi5g12330, Bradi2g16160, Bradi1g28057, Bradi2g22220, Bradi1g13232, Bradi4g11367, Bradi2g30370, Bradi1g43000, Bradi1g27090, Bradi1g17950, Bradi1g07110, Bradi2g06540,
Bradi3g09560, Bradi1g52610, Bradi3g19165, Bradi1g58460, Bradi2g62170, Bradi1g70990, Bradi4g00600, Bradi3g23150, Bradi2g51100, Bradi5g12520, Bradi1g61015, Bradi4g44480, Bradi1g76140, Bradi4g44427, Bradi2g62596, Bradi3g20420, Bradi4g08187, Bradi1g15805, Bradi5g08830, Bradi1g08287, Bradi2g27662, Bradi4g25880, Bradi1g41840, Bradi4g16467, Bradi1g19360,
Bradi1g49045, Bradi1g29812, Bradi5g08235, Bradi3g22860, Bradi2g45006, Bradi5g09480, Bradi3g14590, Bradi3g36770, Bradi5g14510, Bradi1g59120, Bradi2g34560, Bradi3g53508, Bradi1g21540, Bradi4g04830, Bradi1g20586, Bradi3g52220, Bradi2g08330, Bradi1g61540, Bradi5g22170, Bradi1g61725, Bradi1g38928, Bradi3g51810, Bradi1g26000, Bradi4g15440, Bradi5g17087,
Bradi1g72196, Bradi1g33616, Bradi4g35280, Bradi1g41808, Bradi3g35225, Bradi1g38666, Bradi5g12790, Bradi3g16360, Bradi1g71290, Bradi5g18857, Bradi1g02010, Bradi1g34842, Bradi4g24590, Bradi4g35540, Bradi3g45170, Bradi2g28212, Bradi4g29087, Bradi1g52735, Bradi4g00660, Bradi2g00690, Bradi2g31190, Bradi2g43720, Bradi5g22980, Bradi3g41735, Bradi1g73013,
Bradi2g59850, Bradi1g77325, Bradi4g22777, Bradi1g13973, Bradi1g08240, Bradi1g30400, Bradi4g13914, Bradi1g10270, Bradi1g20450, Bradi4g34662, Bradi5g18643, Bradi1g54946, Bradi3g07120, Bradi3g19185, Bradi1g42037, Bradi2g52160, Bradi5g00460, Bradi1g10120, Bradi4g41480, Bradi5g12730, Bradi1g33800, Bradi3g20490, Bradi1g31187, Bradi1g56530, Bradi1g76250,
Bradi4g18660, Bradi2g38547, Bradi4g20000, Bradi2g60940, Bradi4g12080, Bradi2g43843, Bradi2g33380, Bradi5g18760, Bradi3g17503, Bradi1g57310, Bradi1g78746, Bradi1g19080, Bradi1g10810, Bradi2g36801, Bradi1g78320, Bradi3g48940, Bradi2g10311, Bradi4g37820, Bradi2g25390, Bradi2g32270, Bradi4g23440, Bradi2g54290, Bradi1g74650, Bradi1g13140, Bradi2g12470,
Bradi2g48300, Bradi4g25572, Bradi2g45650, Bradi3g09730, Bradi5g10891, Bradi1g13910, Bradi1g64610, Bradi3g49830, Bradi5g18571, Bradi1g68330, Bradi3g50630, Bradi5g03755, Bradi4g26970, Bradi1g49350, Bradi2g00760, Bradi1g64448, Bradi3g29450, Bradi1g30652, Bradi3g17130, Bradi4g42686, Bradi5g00550, Bradi3g48301, Bradi1g45600, Bradi4g29021, Bradi2g61767,
Bradi1g42810, Bradi2g54814, Bradi2g19890, Bradi3g53830, Bradi2g45086, Bradi4g42035, Bradi5g23380, Bradi5g03410, Bradi4g11710, Bradi4g10207, Bradi3g10325, Bradi3g47110, Bradi1g59226, Bradi3g12940, Bradi1g50426, Bradi5g18622, Bradi4g22451, Bradi4g42060, Bradi2g31072, Bradi5g11650, Bradi2g19895, Bradi2g00423, Bradi5g13823, Bradi2g06830, Bradi1g40290,
Bradi1g42591, Bradi3g16655, Bradi4g06402, Bradi3g40080, Bradi3g54280, Bradi1g11300, Bradi3g02540, Bradi0135s00100, Bradi1g09590, Bradi3g02650, Bradi3g14610, Bradi1g18326, Bradi4g20920, Bradi4g21620, Bradi1g38350, Bradi1g26760, Bradi3g06630, Bradi4g44684, Bradi4g24023, Bradi3g33991, Bradi1g20860, Bradi2g57944, Bradi5g02453, Bradi3g06240, Bradi3g45993,
Bradi2g18000, Bradi1g02880, Bradi5g15605, Bradi1g27890, Bradi2g51990, Bradi1g28627, Bradi4g16023, Bradi3g00967, Bradi2g26752, Bradi5g27377, Bradi3g14035, Bradi2g07170, Bradi4g29939, Bradi1g01130, Bradi4g40900, Bradi3g18320, Bradi1g63530, Bradi5g17040, Bradi2g02206, Bradi3g14960, Bradi2g11761, Bradi3g09290, Bradi4g31380, Bradi4g36962, Bradi5g22940,
Bradi1g53420, Bradi1g45150, Bradi3g14710, Bradi3g48042, Bradi2g07820, Bradi5g15090, Bradi5g02367, Bradi4g20500, Bradi5g14250, Bradi2g18947, Bradi2g07237, Bradi1g70710, Bradi3g18912, Bradi4g40300, Bradi2g10822, Bradi2g33270, Bradi1g28447, Bradi3g42877, Bradi5g03267, Bradi4g25646, Bradi2g04170, Bradi4g20796, Bradi3g47150, Bradi1g70490, Bradi2g03137,
Bradi1g66740, Bradi1g33560, Bradi3g19020, Bradi1g04679, Bradi3g22538, Bradi1g22642, Bradi2g14710, Bradi1g08370, Bradi1g05690, Bradi3g01930, Bradi2g12395, Bradi4g34000, Bradi5g08527, Bradi4g38357, Bradi2g41957, Bradi1g24840, Bradi4g27970, Bradi1g10760, Bradi1g61497, Bradi1g65010, Bradi4g01513, Bradi3g30420, Bradi3g53601, Bradi3g10430, Bradi1g31400,
Bradi1g36038, Bradi4g09648, Bradi4g17111, Bradi3g43990, Bradi1g45270, Bradi4g09125, Bradi1g36711, Bradi2g36145, Bradi5g04120, Bradi2g54910, Bradi4g05020, Bradi2g00767, Bradi3g54717, Bradi1g45890, Bradi2g24825, Bradi2g05163, Bradi1g51740, Bradi2g18383, Bradi2g62710, Bradi1g24340, Bradi4g07560, Bradi2g20183, Bradi1g70135, Bradi5g21757, Bradi3g57770,
Bradi3g16758, Bradi2g03687, Bradi4g10008, Bradi5g21610, Bradi2g60557, Bradi5g05226, Bradi1g52530, Bradi2g39666, Bradi3g06917, Bradi1g78070, Bradi2g45730, Bradi3g14950, Bradi2g37631, Bradi1g62070, Bradi1g33420, Bradi4g03580, Bradi2g34080, Bradi3g52080, Bradi1g47300, Bradi2g21924, Bradi1g13115, Bradi3g16850, Bradi2g27904, Bradi2g60926, Bradi3g09525,
Bradi5g24696, Bradi3g32297, Bradi2g14610, Bradi1g32480, Bradi5g19868, Bradi5g01160, Bradi2g03357, Bradi5g13560, Bradi1g36090, Bradi2g05630, Bradi5g13830, Bradi2g57697, Bradi2g20250, Bradi1g28860, Bradi2g13527, Bradi4g12818, Bradi4g12590, Bradi2g60904, Bradi1g60420, Bradi1g70110, Bradi3g32950, Bradi3g51707, Bradi3g43500, Bradi4g21290, Bradi1g01420,
Bradi3g31750, Bradi1g09230, Bradi3g11260, Bradi1g31680, Bradi2g23040, Bradi1g42257, Bradi3g58327, Bradi1g76227, Bradi1g56240, Bradi2g50781, Bradi1g32087, Bradi1g47290, Bradi1g02145, Bradi1g11700, Bradi2g27190, Bradi4g20215, Bradi4g38510, Bradi1g38705, Bradi1g38061, Bradi5g05176, Bradi1g72563, Bradi1g37786, Bradi3g02032, Bradi4g41634, Bradi5g12670,
Bradi3g14830, Bradi4g07510, Bradi3g09733, Bradi3g52230, Bradi2g24450, Bradi5g01960, Bradi3g52006, Bradi3g22070, Bradi3g18907, Bradi3g34280, Bradi3g49840, Bradi1g55830, Bradi1g42430, Bradi3g58850, Bradi3g27531, Bradi3g22081, Bradi2g11284, Bradi4g28415, Bradi2g52881, Bradi3g36670, Bradi2g26076, Bradi1g59520, Bradi1g50220, Bradi3g27395, Bradi1g36110,
Bradi4g06916, Bradi3g41830, Bradi2g55930, Bradi1g21080, Bradi1g78340, Bradi3g28780, Bradi4g09170, Bradi3g02782, Bradi4g31233, Bradi2g62165, Bradi3g40970, Bradi1g17320, Bradi4g25870, Bradi1g32630, Bradi5g19853, Bradi1g10580, Bradi2g06230, Bradi2g26754, Bradi1g76707, Bradi2g25160, Bradi1g16500, Bradi3g23360, Bradi4g02910, Bradi3g45290, Bradi3g56593,
Bradi4g20910, Bradi2g35900, Bradi2g54670, Bradi3g42869, Bradi2g21380, Bradi4g05327, Bradi4g18383, Bradi4g40422, Bradi2g39740, Bradi3g01450, Bradi2g09407, Bradi2g56710, Bradi4g38840, Bradi5g22547, Bradi2g10360, Bradi2g44500, Bradi3g61091, Bradi3g08382, Bradi2g21812, Bradi1g61186, Bradi1g39090, Bradi1g42760, Bradi2g46312, Bradi4g44941, Bradi4g22785,
Bradi1g65530, Bradi2g17100, Bradi4g20960, Bradi4g20755, Bradi3g34355, Bradi3g17324, Bradi1g57730, Bradi5g23340, Bradi1g16830, Bradi2g16380, Bradi3g33416, Bradi4g39887, Bradi1g64920, Bradi5g24917, Bradi1g69700, Bradi5g11205, Bradi2g23413, Bradi4g27470, Bradi4g16212, Bradi3g34610, Bradi4g02327, Bradi4g31920, Bradi3g07286, Bradi1g51430, Bradi4g29190,
Bradi1g36516, Bradi5g13197, Bradi1g19441, Bradi2g34096, Bradi4g30550, Bradi2g49792, Bradi1g70500, Bradi3g41495, Bradi3g46610, Bradi2g58940, Bradi3g23226, Bradi1g18290, Bradi1g71600, Bradi2g54860, Bradi4g29230, Bradi3g47980, Bradi4g16847, Bradi2g62280, Bradi1g56264, Bradi3g46855, Bradi2g05190, Bradi5g24640, Bradi3g03637, Bradi3g35470, Bradi1g55513,
Bradi3g02775, Bradi2g14621, Bradi5g07194, Bradi4g07534, Bradi2g04842, Bradi4g21660, Bradi1g26980, Bradi3g16880, Bradi2g16950, Bradi1g51540, Bradi4g11453, Bradi1g54580, Bradi3g33606, Bradi1g63540, Bradi2g22227, Bradi1g45620, Bradi3g02806, Bradi5g18630, Bradi5g13330, Bradi3g07100, Bradi2g06970, Bradi1g44550, Bradi1g17020, Bradi1g51230, Bradi4g44342,
Bradi3g04525, Bradi4g05890, Bradi1g49281, Bradi2g41990, Bradi4g16630, Bradi2g60090, Bradi4g14980, Bradi3g07397, Bradi1g63160, Bradi4g40001, Bradi4g27740, Bradi1g78310, Bradi1g20320, Bradi5g26670, Bradi2g24010, Bradi1g13485, Bradi5g02320, Bradi1g42950, Bradi2g16261, Bradi3g27260, Bradi2g20612, Bradi2g30470, Bradi1g55710, Bradi4g19660, Bradi2g00824,
Bradi4g28970, Bradi1g32547, Bradi2g44400, Bradi4g10137, Bradi1g58330, Bradi4g38630, Bradi2g21400, Bradi1g77020, Bradi1g04420, Bradi2g08310, Bradi3g53810, Bradi4g35202, Bradi2g52940, Bradi1g51020, Bradi4g35867, Bradi3g44410, Bradi2g56706, Bradi2g31693, Bradi4g09869, Bradi1g44245, Bradi3g02497, Bradi2g09020, Bradi1g12760, Bradi1g12770, Bradi2g14101,
Bradi3g14892, Bradi3g43510, Bradi5g21700, Bradi5g22466, Bradi2g35007, Bradi3g32427, Bradi3g46370, Bradi2g12130, Bradi4g12240, Bradi4g22237, Bradi3g28012, Bradi3g23263, Bradi2g48387, Bradi4g01260, Bradi3g17900, Bradi1g61545, Bradi2g30824, Bradi4g17203

Regulon: Bradi5g12437 targets
